MapMan bin: Phytohormone action > abscisic acid > perception and signalling > signal transducer (SDIR1)
Species: Manihot esculenta
Database: MapMan bin assignment (MapMan store resource 540)
Identifier: 11.1.2.5
Parent bin: Phytohormone action > abscisic acid > perception and signalling

Genes assigned to this bin (2):
- LOC110619279 (E3 ubiquitin-protein ligase SDIR1)
- LOC110621546 (E3 ubiquitin-protein ligase SDIR1)
